Organism: Carica papaya. PlantSEED functional roles with their genes and reactions; genes were assigned by protein similarity to curated Arabidopsis enzymes.

Dethiobiotin synthetase (EC 6.3.3.3)
  genes: evm.model.supercontig_95.64
  ATP + CO2 + 7-8-Diaminononanoate <=> ADP + Phosphate + 3 H+ + Dethiobiotin
Adrenodoxin, mitochondrial ferredoxin
  genes: evm.model.supercontig_19.250
  2 S-Adenosyl-L-methionine + L-Cysteine + Dethiobiotin => L-Alanine + 2 L-Methionine + BIOT + 2 5'-Deoxyadenosine
Biotin synthase (EC 2.8.1.6)
  genes: evm.model.supercontig_71.17
  2 S-Adenosyl-L-methionine + L-Cysteine + Dethiobiotin => L-Alanine + 2 L-Methionine + BIOT + 2 5'-Deoxyadenosine
Cysteine desulfurase (EC 2.8.1.7), IscS subfamily
  genes: evm.model.supercontig_129.49
  2 S-Adenosyl-L-methionine + L-Cysteine + Dethiobiotin => L-Alanine + 2 L-Methionine + BIOT + 2 5'-Deoxyadenosine
8-amino-7-oxononanoate synthase (EC 2.3.1.47)
  genes: evm.model.supercontig_13.280, evm.model.supercontig_13.277
  L-Alanine + H+ + Pimeloyl-CoA <=> CoA + CO2 + 8-Amino-7-oxononanoate
Adenosylmethionine-8-amino-7-oxononanoate aminotransferase (EC 2.6.1.62)
  genes: evm.model.supercontig_95.64
  S-Adenosyl-L-methionine + 8-Amino-7-oxononanoate <=> 7-8-Diaminononanoate + S-Adenosyl-4-methylthio-2-oxobutanoate

PlantSEED subsystem: Biotin biosynthesis.
Class: Cofactors
MetaCyc pathways covered: biotin biosynthesis from 8-amino-7-oxononanoate I